One subsystem of EMBL GEMs Pseudoalteromonas piscicida DE2 B, a genome-scale metabolic model of Pseudoalteromonas piscicida DE2 B: 88 reactions and 6 genes.
The model file names no subsystems; reactions are grouped by the subsystem or pathway that their identifiers have in BiGG, VMH, KEGG or MetaCyc, so a group may be only a fragment of its pathway.

1. 23cAMP transport via diffusion (extracellular to periplasm)
   2',3'-Cyclic AMP [extracellular space] <=> 2',3'-Cyclic AMP [periplasm]

2. 23cCMP transport via diffusion (extracellular to periplasm)
   2',3'-Cyclic CMP [extracellular space] <=> 2',3'-Cyclic CMP [periplasm]

3. 23cGMP transport via diffusion (extracellular to periplasm)
   2',3'-Cyclic GMP [extracellular space] <=> 2',3'-Cyclic GMP [periplasm]

4. 23cUMP transport via diffusion (extracellular to periplasm)
   2',3'-Cyclic UMP [extracellular space] <=> 2',3'-Cyclic UMP [periplasm]

5. Acetoacetate transport via diffusion (extracellular to periplasm)
   Acetoacetate [extracellular space] <=> Acetoacetate [periplasm]

6. N-acetyl-D-galactosamine 1-phosphate transport via diffusion (extracellular to periplasm)
   N-Acetyl-D-galactosamine 1-phosphate [extracellular space] <=> N-Acetyl-D-galactosamine 1-phosphate [periplasm]

7. N-acetyl-D-glucosamine 1-phosphate transport via diffusion (extracellular to periplasm)
   N-Acetyl-D-glucosamine 1-phosphate [extracellular space] <=> N-Acetyl-D-glucosamine 1-phosphate [periplasm]

8. Acetate transport via diffusion (extracellular to periplasm)
   Acetate [extracellular space] <=> Acetate [periplasm]
   Genes: WP_088529955.1 or WP_088532029.1

9. Adenine transport via diffusion (extracellular to periplasm)
   Adenine [extracellular space] <=> Adenine [periplasm]

10. L-alanine transport via diffusion (extracellular to periplasm)
   L-Alanine [extracellular space] <=> L-Alanine [periplasm]

11. AMP transport via diffusion (extracellular to periplasm)
   AMP [extracellular space] <=> AMP [periplasm]

12. L-aspartate transport via diffusion (extracellular to periplasm)
   L-Aspartate [extracellular space] <=> L-Aspartate [periplasm]

13. Butyrate transport via diffusion (extracellular to periplasm)
   Butyrate (n-C4:0) [extracellular space] <=> Butyrate (n-C4:0) [periplasm]
   Genes: WP_088529955.1 or WP_088532029.1

14. Calcium (Ca+2) transport via diffusion (extracellular to periplasm), EC 3.6.3.8
   Calcium [extracellular space] <=> Calcium [periplasm]
   Genes: WP_088529955.1 or WP_088532029.1

15. Cadmium (Cd+2) transport via diffusion (extracellular to periplasm)
   Cadmium [extracellular space] <=> Cadmium [periplasm]
   Genes: WP_088529955.1 or WP_088532029.1

16. Citrate transport via diffusion (extracellular to periplasm)
   Citrate [extracellular space] <=> Citrate [periplasm]

17. Chloride (Cl-1) transport via diffusion (extracellular to periplasm)
   Chloride [extracellular space] <=> Chloride [periplasm]
   Genes: WP_088529955.1 or WP_088532029.1

18. CMP transport via diffusion (extracellular to periplasm)
   CMP [extracellular space] <=> CMP [periplasm]

19. CO2 transport via diffusion (extracellular to periplasm)
   CO2 [extracellular space] <=> CO2 [periplasm]
   Genes: WP_088529955.1 or WP_088532029.1

20. Cobalt (Co+2) transport via diffusion (extracellular to periplasm)
   Co2+ [extracellular space] <=> Co2+ [periplasm]
   Genes: WP_088529955.1 or WP_088532029.1

21. Copper (Cu+2) transport via diffusion (extracellular to periplasm)
   Cu2+ [extracellular space] <=> Cu2+ [periplasm]
   Genes: WP_088529955.1 or WP_088532029.1

22. Cytidine transport via diffusion (extracellular to periplasm)
   Cytidine [extracellular space] <=> Cytidine [periplasm]

23. DAMP transport via diffusion (extracellular to periplasm)
   DAMP [extracellular space] <=> DAMP [periplasm]

24. D-arabinose transport via diffusion (extracellular to periplasm)
   D Arabinose [extracellular space] <=> D Arabinose [periplasm]
   Genes: WP_088530164.1

25. Decanoate transport via diffusion (extracellular to periplasm)
   Decanoate (n-C10:0) [extracellular space] <=> Decanoate (n-C10:0) [periplasm]

26. DCMP transport via diffusion (extracellular to periplasm)
   DCMP [extracellular space] <=> DCMP [periplasm]

27. DGMP transport via diffusion (extracellular to periplasm)
   DGMP [extracellular space] <=> DGMP [periplasm]

28. Deoxyguanosine transport via diffusion (extracellular to periplasm)
   Deoxyguanosine [extracellular space] <=> Deoxyguanosine [periplasm]

29. DIMP transport via diffusion (extracellular to periplasm)
   DIMP [extracellular space] <=> DIMP [periplasm]

30. Deoxyinosine transport via diffusion (extracellular to periplasm)
   Deoxyinosine [extracellular space] <=> Deoxyinosine [periplasm]

31. DTMP transport via diffusion (extracellular to periplasm)
   DTMP [extracellular space] <=> DTMP [periplasm]

32. DUMP transport via diffusion (extracellular to periplasm)
   DUMP [extracellular space] <=> DUMP [periplasm]

33. Ethanol transport via diffusion (extracellular to periplasm)
   Ethanol [extracellular space] <=> Ethanol [periplasm]
   Genes: WP_088529955.1 or WP_088532029.1

34. Iron (II) transport via diffusion (extracellular to periplasm)
   Fe2+ [extracellular space] <=> Fe2+ [periplasm]
   Genes: WP_088529955.1 or WP_088532029.1

35. Iron (III) transport via diffusion (extracellular to periplasm)
   Fe3+ [extracellular space] <=> Fe3+ [periplasm]
   Genes: WP_088529955.1 or WP_088532029.1

36. Ferrioxamine B transport via diffusion extracellular to periplasm
   Ferrioxamine-B [extracellular space] <=> Ferrioxamine-B [periplasm]

37. Formate transport via diffusion (extracellular to periplasm)
   Formate [extracellular space] <=> Formate [periplasm]
   Genes: WP_088529955.1 or WP_088532029.1

38. D-fructose transport via diffusion (extracellular to periplasm)
   D-Fructose [extracellular space] <=> D-Fructose [periplasm]

39. D-glucose 1-phosphate transport via diffusion
   D-Glucose 1-phosphate [extracellular space] <=> D-Glucose 1-phosphate [periplasm]

40. Glycero-3-phosphoethanolamine transport via diffusion (extracellular to periplasm)
   Sn-Glycero-3-phosphoethanolamine [extracellular space] <=> Sn-Glycero-3-phosphoethanolamine [periplasm]

41. D-galactose 1-phosphate transport via diffusion (extracellular to periplasm)
   Alpha-D-Galactose 1-phosphate [extracellular space] <=> Alpha-D-Galactose 1-phosphate [periplasm]

42. D-galactose transport via diffusion (extracellular to periplasm)
   D-Galactose [extracellular space] <=> D-Galactose [periplasm]

43. D-glucuronate 1-phosphate transport via diffusion (extracellular to periplasm)
   D-Glucuronate 1-phosphate [extracellular space] <=> D-Glucuronate 1-phosphate [periplasm]

44. D-glucuronat transport via diffusion (extracellular to periplasm)
   D-Glucuronate [extracellular space] <=> D-Glucuronate [periplasm]
   Genes: WP_088529955.1 or WP_088532029.1

45. Glycerol transport via diffusion (extracellular to periplasm)
   Glycerol [extracellular space] <=> Glycerol [periplasm]
   Genes: WP_088529955.1 or WP_088532029.1

46. Glycine transport via diffusion (extracellular to periplasm)
   Glycine [extracellular space] <=> Glycine [periplasm]

47. GMP transport via diffusion (extracellular to periplasm)
   GMP [extracellular space] <=> GMP [periplasm]

48. H2O transport via diffusion (extracellular to periplasm)
   H2O [extracellular space] <=> H2O [periplasm]
   Genes: WP_088529548.1 or WP_088529955.1 or WP_088530094.1 or WP_088530310.1 or WP_088532029.1 (can also be spontaneous)

49. H2s transport via diffusion (extracellular to periplasm)
   Hydrogen sulfide [extracellular space] <=> Hydrogen sulfide [periplasm]

50. Hydrogen transport via diffusion (extracellular to periplasm)
   H2 [extracellular space] <=> H2 [periplasm]
   Genes: WP_088529955.1 or WP_088532029.1

51. Proton transport via diffusion (extracellular to periplasm)
   H+ [extracellular space] <=> H+ [periplasm]
   Genes: WP_088529955.1 or WP_088532029.1

52. Hypoxanthine transport via diffusion (extracellular to periplasm)
   Hypoxanthine [extracellular space] <=> Hypoxanthine [periplasm]
   Genes: WP_088529955.1 or WP_088532029.1

53. L-isoleucine transport via diffusion (extracellular to periplasm)
   L-Isoleucine [extracellular space] <=> L-Isoleucine [periplasm]
   Genes: WP_088529955.1 or WP_088532029.1

54. IMP transport via diffusion (extracellular to periplasm)
   IMP [extracellular space] <=> IMP [periplasm]

55. Potassium transport via diffusion (extracellular to periplasm)
   Potassium [extracellular space] <=> Potassium [periplasm]
   Genes: WP_088529955.1 or WP_088532029.1

56. L-alanyl-L-glutamate transport via diffusion (extracellular to periplasm)
   L-alanine-L-glutamate [extracellular space] <=> L-alanine-L-glutamate [periplasm]

57. Lactose transport via diffusion (extracellular to periplasm)
   Lactose [extracellular space] <=> Lactose [periplasm]

58. L-leucine transport via diffusion (extracellular to periplasm)
   L-Leucine [extracellular space] <=> L-Leucine [periplasm]
   Genes: WP_088529955.1 or WP_088532029.1

59. L-lysine transport via diffusion (extracellular to periplasm)
   L-Lysine [extracellular space] <=> L-Lysine [periplasm]
   Genes: WP_088529955.1 or WP_088532029.1

60. Methanol transport via diffusion (extracellular to periplasm)
   Methanol [extracellular space] <=> Methanol [periplasm]
   Genes: WP_088529955.1 or WP_088532029.1

61. Magnesium (Mg+2) transport via diffusion (extracellular to periplasm)
   Magnesium [extracellular space] <=> Magnesium [periplasm]
   Genes: WP_088529955.1 or WP_088532029.1

62. Manganese (Mn+2) transport via diffusion (extracellular to periplasm)
   Mn2+ [extracellular space] <=> Mn2+ [periplasm]
   Genes: WP_088529955.1 or WP_088532029.1

63. Sodium transport via diffusion (extracellular to periplasm)
   Sodium [extracellular space] <=> Sodium [periplasm]
   Genes: WP_088529955.1 or WP_088532029.1

64. Ammonia transport via diffusion (extracellular to periplasm)
   Ammonium [extracellular space] <=> Ammonium [periplasm]
   Genes: WP_088529955.1 or WP_088532029.1 (can also be spontaneous)

65. Nickel transport via diffusion (extracellular to periplasm)
   Nickel [extracellular space] <=> Nickel [periplasm]
   Genes: WP_088529955.1 or WP_088532029.1

66. Nitrite transport via diffusion (extracellular to periplasm)
   Nitrite [extracellular space] <=> Nitrite [periplasm]
   Genes: WP_088529955.1 or WP_088532029.1

67. Nitrate transport via diffusion (extracellular to periplasm)
   Nitrate [extracellular space] <=> Nitrate [periplasm]
   Genes: WP_088529955.1 or WP_088532029.1

68. Oxaloacetate transport via diffusion extracellular to periplasm, EC 5.3.2.2
   Oxaloacetate [extracellular space] <=> Oxaloacetate [periplasm]

69. Octanoate transport via diffusion (extracellular to periplasm)
   Octanoate (n-C8:0) [extracellular space] <=> Octanoate (n-C8:0) [periplasm]

70. Phosphate transport via diffusion (extracellular to periplasm)
   Phosphate [extracellular space] <=> Phosphate [periplasm]
   Genes: WP_088529955.1 or WP_088532029.1

71. Propionate transport via diffusion
   Propionate (n-C3:0) [extracellular space] <=> Propionate (n-C3:0) [periplasm]
   Genes: WP_088529955.1 or WP_088532029.1

72. L-Prolinylglycine transport via diffusion (extracellular to periplasm)
   L-Prolinylglycine [extracellular space] <=> L-Prolinylglycine [periplasm]

73. Pyridoxamine transport via diffusion (extracellular)
   Pyridoxamine [extracellular space] <=> Pyridoxamine [periplasm]

74. Pyruvate transport via diffusion (extracellular to periplasm)
   Pyruvate [extracellular space] <=> Pyruvate [periplasm]
   Genes: WP_088529955.1 or WP_088532029.1

75. Sulfite transport via diffusion (extracellular to periplasm)
   Sulfite [extracellular space] <=> Sulfite [periplasm]
   Genes: WP_088529955.1 or WP_088532029.1

76. Sulfate transport via diffusion (extracellular to periplasm)
   Sulfate [extracellular space] <=> Sulfate [periplasm]
   Genes: WP_088529955.1 or WP_088532029.1

77. Succinate transport via diffusion (extracellular to periplasm)
   Succinate [extracellular space] <=> Succinate [periplasm]

78. Taurine transport via diffusion (extracellular to periplasm)
   Taurine [extracellular space] <=> Taurine [periplasm]
   Genes: WP_088529955.1 or WP_088532029.1

79. Trehalose transport via diffusion (extracellular to periplasm)
   Trehalose [extracellular space] <=> Trehalose [periplasm]

80. Thiosulfate transport via diffusion (extracellular to periplasm)
   Thiosulfate [extracellular space] <=> Thiosulfate [periplasm]
   Genes: WP_088529955.1 or WP_088532029.1

81. UDP-N-acetyl-D-glucosamine transport via diffusion (extracellular to periplasm)
   UDP-N-acetyl-D-glucosamine [extracellular space] <=> UDP-N-acetyl-D-glucosamine [periplasm]

82. UDP-N-acetyl-D-galactosamine transport via diffusion (extracellular to periplasm)
   UDP-N-acetyl-D-galactosamine [extracellular space] <=> UDP-N-acetyl-D-galactosamine [periplasm]

83. UDPgalactose transport via diffusion (extracellular to periplasm)
   UDPgalactose [extracellular space] <=> UDPgalactose [periplasm]

84. UDP-D-glucuronate transport via diffusion (extracellular to periplasm)
   UDP-D-glucuronate [extracellular space] <=> UDP-D-glucuronate [periplasm]

85. UDPglucose transport via diffusion (extracellular to periplasm)
   UDPglucose [extracellular space] <=> UDPglucose [periplasm]

86. L-valine transport via diffusion (extracellular to periplasm)
   L-Valine [extracellular space] <=> L-Valine [periplasm]
   Genes: WP_088529955.1 or WP_088532029.1

87. XMP transport via diffusion (extracellular to periplasm)
   Xanthosine 5'-phosphate [extracellular space] <=> Xanthosine 5'-phosphate [periplasm]

88. Zinc (Zn+2) transport via diffusion (extracellular to periplasm)
   Zinc [extracellular space] <=> Zinc [periplasm]
   Genes: WP_088529955.1 or WP_088532029.1

Subsystem: Transport, Outer Membrane Porin